MapMan bin: Chromatin organisation > histone chaperone activities > HIRA histone chaperone complex > component UBN
Species: Setaria viridis
Database: MapMan bin assignment (PLAZA 5.0)
Identifier: 12.2.3.2
Parent bin: Chromatin organisation > histone chaperone activities > HIRA histone chaperone complex

Genes assigned to this bin (1):
- LOC117857096 (ubinuclein-1)
